Organism: Oryza brachyantha
Source: MapMan bin assignment (PLAZA 5.0)

Genes assigned to this bin (3):
- OB02G24720
- OB04G16300
- OB04G18260

MapMan bin: Protein biosynthesis > ribosome biogenesis > small ribosomal subunit (SSU) > SSU proteome > component RPS27
Identifier: 17.1.3.1.28
Parent bin: Protein biosynthesis > ribosome biogenesis > small ribosomal subunit (SSU) > SSU proteome
